Glycine, serine and threonine metabolism in unclassified Faecalibacterium (metagenomic species pangenome msp_1255)
Subsystem of Gut microbiome atlas model msp_1255, a genome-scale metabolic model of unclassified Faecalibacterium (metagenomic species pangenome msp_1255). It holds 20 reactions.
The model file names no subsystems; reactions are grouped by the subsystem or pathway that their identifiers have in BiGG, VMH, KEGG or MetaCyc, so a group may be only a fragment of its pathway.

1. D-serine ammonia-lyase, EC 4.3.1.18
   D-Serine → NH3 + Pyruvate  (cytosol)

2. ATP:L-aspartate 4-phosphotransferase, EC 2.7.2.4
   ATP + L-Aspartate + H+ ⇌ ADP + 4-Phospho-L-aspartate  (cytosol)

3. L-Aspartate-4-semialdehyde:NADP+ oxidoreductase (phosphorylating), EC 1.2.1.11
   NADP + Phosphate + L-Aspartate4-semialdehyde ⇌ NADPH + 4-Phospho-L-aspartate  (cytosol)

4. Sarcosine:oxygen oxidoreductase (demethylating), EC 1.5.3.1
   H2O + O2 + Sarcosine → H2O2 + Glycine + Formaldehyde  (cytosol)

5. L-Threonine acetaldehyde-lyase, EC 4.1.2.5
   Glycine + Acetaldehyde → L-Threonine  (cytosol)

6. L-threonine ammonia-lyase, EC 4.3.1.19
   L-Threonine → NH3 + 2-Oxobutyrate  (cytosol)

7. L-Cystathionine Lysteine-lyase (deaminating), EC 4.4.1.1
   H2O + Cystathionine ⇌ NH3 + L-Cysteine + 2-Oxobutyrate  (cytosol)

8. 5,10-Methylenetetrahydrofolate:glycine hydroxymethyltransferase, EC 2.1.2.1
   H2O + Glycine + 5-10-Methylenetetrahydrofolate ⇌ L-Serine + Tetrahydrofolate  (cytosol)

9. L-serine ammonia-lyase, EC 4.2.1.13, 4.3.1.15, 4.3.1.17, 4.3.1.19
   L-Serine → NH3 + Pyruvate  (cytosol)

10. L-Serine hydro-lyase (adding indoleglycerol-phosphate), EC 4.2.1.20
   L-Serine + Indoleglycerol phosphate → H2O + L-Tryptophan + Glyceraldehyde3-phosphate  (cytosol)

11. D-Glycerate:NADP+ 2-oxidoreductase, EC 1.1.1.26, 1.1.1.29, 1.1.1.81
   NADH + H+ + Hydroxypyruvate → NAD + Glycerate  (cytosol)

12. D-Glycerate:NADP+ 2-oxidoreductase, EC 1.1.1.79, 1.1.1.81
   NADPH + H+ + Hydroxypyruvate → NADP + Glycerate  (cytosol)

13. ATP:L-homoserine O-phosphotransferase, EC 2.7.1.39
   ATP + L-Homoserine → ADP + O-Phospho-L-homoserine  (cytosol)

14. O-Phospho-L-homoserine phospho-lyase (adding water), EC 4.2.3.1, 4.2.99.2
   H2O + O-Phospho-L-homoserine → Phosphate + H+ + L-Threonine  (cytosol)

15. Aminoacetone:oxygen oxidoreductase(deaminating)(flavin-containing), EC 1.4.3.4, 1.4.3.6, 1.4.3.21
   H2O + O2 + Aminoacetone → NH3 + H2O2 + 2-Oxopropanal  (cytosol)

16. L-Allothreonine acetaldehyde-lyase, EC 4.1.2.5
   L-Allothreonine → Glycine + Acetaldehyde  (cytosol)

17. 3-Phospho-D-glycerate:NAD+ 2-oxidoreductase, EC 1.1.1.95
   NADH + H+ + 3-Phosphonooxypyruvate → NAD + 3-Phosphoglycerate  (cytosol)

18. 3-Phosphoserine:2-oxoglutarate aminotransferase, EC 2.6.1.52
   2-Oxoglutarate + phosphoserine ⇌ L-Glutamate + 3-Phosphonooxypyruvate  (cytosol)

19. L-2,4-diaminobutyrate:2-oxoglutarate 4-aminotransferase, EC 2.6.1.76
   L-Glutamate + L-Aspartate4-semialdehyde ⇌ 2-Oxoglutarate + L-2,4-Diaminobutyrate  (cytosol)

20. L-2,4-diaminobutanoate carboxy-lyase, EC 4.1.1.86
   H+ + L-2,4-Diaminobutyrate → CO2 + 1,3-Propanediamine  (cytosol)